Organism: Lotus japonicus
Source: MapMan bin assignment (MapMan store resource 543)

Genes assigned to this bin (2):
- lotjagi6g1v0001500
- lotjagi4g1v0003900

MapMan bin: RNA biosynthesis > RNA polymerase II-dependent transcription > transcription initiation > SNAP snRNA transcription factor complex > component SNAPC3/SRD2
Identifier: 15.3.3.7.2
Parent bin: RNA biosynthesis > RNA polymerase II-dependent transcription > transcription initiation > SNAP snRNA transcription factor complex
